A KEGG organism pathway
Organism: Hymenobacter oligotrophus (Prokaryotes > Bacteria > Bacteroidota > Hymenobacter)
Genes are placed on KEGG's reference pathway by orthology. The organism may not use every step.

Reactions
L-Tyrosine <=> 3-(4-Hydroxyphenyl)pyruvate. L-Tyrosine + 2-Oxoglutarate <=> 3-(4-Hydroxyphenyl)pyruvate + L-Glutamate (R00734, EC 2.6.1.1, 2.6.1.9). Catalysed by aspartate aminotransferase: D3Y59_05330, D3Y59_08230, D3Y59_09905; histidinol-phosphate aminotransferase: hisC (D3Y59_04420).

Name of this pathway: Novobiocin biosynthesis - Hymenobacter oligotrophus
KEGG pathway hyh00401
Class: Metabolism > Biosynthesis of other secondary metabolites
